IMP biosynthesis via de novo pathway in Porcisia hertigi

Class: Purine metabolism. Proteins placed by automatic annotation (unreviewed entries).

Sub-pathway: 5-amino-1-(5-phospho-D-ribosyl)imidazole-4-carboxamide from 5-amino-1-(5-phospho-D-ribosyl)imidazole-4-carboxylate
Step 2 of 2: adenylosuccinate lyase (EC 4.3.2.2). Genes: JKF63_07238 (A0A836LLF3)
  N(6)-(1,2-dicarboxyethyl)-AMP = fumarate + AMP [RHEA:16853]
  (2S)-2-[5-amino-1-(5-phospho-beta-D-ribosyl)imidazole-4-carboxamido]succinate = 5-amino-1-(5-phospho-beta-D-ribosyl)imidazole-4-carboxamide + fumarate [RHEA:23920]
